Purine catabolism in Faecalibacterium prausnitzii ERR1022484
Subsystem of AGORA2 Faecalibacterium prausnitzii ERR1022484, a genome-scale metabolic model of Faecalibacterium prausnitzii ERR1022484, version 2.01. It holds 9 reactions and 12 genes.

1. 5aizc decarboxylase (5AIZCDC), EC 4.1.1.21
   5-amino-1-(5-phospho-D-ribosyl)imidazole-4-carboxylate + H+ -> 5-amino-1-(5-phospho-D-ribosyl)imidazole + CO2  (cytosol)
   Genes: (ERR1022484.contigs.RAST.CDS.2342 and unknown gene) or ERR1022484.contigs.RAST.CDS.2342
   MetaNetX MNXR81638

2. 5-Nucleotidase (IMP) (NTD11), EC 3.1.3.5, 3.1.3.99
   H2O + IMP -> Inosine + phosphate  (cytosol)
   Genes: ERR1022484.contigs.RAST.CDS.931 or ERR1022484.contigs.RAST.CDS.569 or ERR1022484.contigs.RAST.CDS.3104 or ERR1022484.contigs.RAST.CDS.1132
   Rhea 27721; KEGG R01126; MetaNetX MNXR102030

3. Purine-Nucleoside Phosphorylase (Inosine) (PUNP5), EC 2.4.2.1, 2.4.2.15
   Inosine + phosphate <-> Hypoxanthine + alpha-D-Ribose 1-phosphate  (cytosol)
   Genes: ERR1022484.contigs.RAST.CDS.2379 or ERR1022484.contigs.RAST.CDS.2150 or ERR1022484.contigs.RAST.CDS.2159
   Rhea 27649; KEGG R01863; MetaNetX MNXR103347

4. Purine-Nucleoside Phosphorylase (Deoxyinosine) (PUNP6), EC 2.4.2.1, 2.4.2.4
   Deoxyinosine + phosphate <-> 2-Deoxy-D-ribose 1-phosphate + Hypoxanthine  (cytosol)
   Genes: ERR1022484.contigs.RAST.CDS.2379 or ERR1022484.contigs.RAST.CDS.2150 or ERR1022484.contigs.RAST.CDS.2159
   Rhea 27753; KEGG R02748; MetaNetX MNXR103348

5. Purine-Nucleoside Phosphorylase (Deoxyadenosine) (PUNP2), EC 2.4.2.1
   2-deoxyadenosine + phosphate <-> 2-Deoxy-D-ribose 1-phosphate + Adenine  (cytosol)
   Genes: ERR1022484.contigs.RAST.CDS.2150 or ERR1022484.contigs.RAST.CDS.2159 or ERR1022484.contigs.RAST.CDS.2379
   Rhea 27745; KEGG R02557; MetaNetX MNXR103344

6. Purine-Nucleoside Phosphorylase (Deoxyguanosine) (PUNP4), EC 2.4.2.1, 2.4.2.4
   Deoxyguanosine + phosphate <-> 2-Deoxy-D-ribose 1-phosphate + Guanine  (cytosol)
   Genes: ERR1022484.contigs.RAST.CDS.2379 or ERR1022484.contigs.RAST.CDS.2159 or ERR1022484.contigs.RAST.CDS.2150
   Rhea 27741; KEGG R01969; MetaNetX MNXR103346

7. Purine-Nucleoside Phosphorylase (Guanosine) (PUNP3), EC 2.4.2.1, 2.4.2.15
   Guanosine + phosphate <-> Guanine + alpha-D-Ribose 1-phosphate  (cytosol)
   Genes: ERR1022484.contigs.RAST.CDS.2150 or ERR1022484.contigs.RAST.CDS.2159 or ERR1022484.contigs.RAST.CDS.2379
   Rhea 13236; KEGG R02147; MetaNetX MNXR103345

8. Xanthine phosphoribosyltransferase, reversible (XPPTr), EC 2.4.2.22, 2.4.2.8
   Diphosphate + Xanthosine 5-phosphate <-> 5-Phospho-alpha-D-ribose 1-diphosphate + Xanthine  (cytosol)
   Genes: ERR1022484.contigs.RAST.CDS.2478 or ERR1022484.contigs.RAST.CDS.112
   MetaNetX MNXR70076

9. Xanthine:NAD+ Oxidoreductase (r0502), EC 1.17.1.4
   H2O + NAD+ + Xanthine -> H+ + NADH + Urate  (cytosol)
   Genes: ERR1022484.contigs.RAST.CDS.2853 and ERR1022484.contigs.RAST.CDS.2852 and unknown gene
   MetaNetX MNXR5348